# SLPI
Organism: Canis lupus familiaris

Receptors in cell-cell communication lists:
- ANXA2 (Annexin A2): listed by ConnectomeDB2025; inferred from the human pair; PMID 15545357, 21641406
- PLSCR1: listed by ConnectomeDB2025; inferred from the human pair; PMID 19333378
- PLSCR4: listed by ConnectomeDB2025; inferred from the human pair; PMID 19333378